# Polyamine metabolism > polyamine conjugation

Organism: Petunia axillaris
Source: MapMan bin assignment (PLAZA 5.0)

Polyamine metabolism > polyamine conjugation > spermidine hydroxycinnamoyl transferase (1):
Peaxi162Scf00320g00051

Polyamine metabolism > polyamine conjugation > polyamine N-acetyltransferase (NATA) (5):
Peaxi162Scf00045g00203, Peaxi162Scf01227g00007, Peaxi162Scf00045g02037, Peaxi162Scf00523g00056, Peaxi162Scf00169g00510

Identifier: 8.4
Parent bin: Polyamine metabolism
Child terms with annotated genes: Polyamine metabolism > polyamine conjugation > spermidine hydroxycinnamoyl transferase (1); Polyamine metabolism > polyamine conjugation > polyamine N-acetyltransferase (NATA) (5)
